RNF141
Organism: Homo sapiens
Evidence: text mining, prediction, high-throughput screens or automatic expansion of pathway diagrams; not curated as such by hand
Identifier: Q8WVD5
Protein name: RING finger protein 141

Text-mined or predicted regulation:
1. E2F4 (Transcription factor E2F4) regulates transcription of RNF141 [HTRIdb, PAZAR, DoRothEA confidence D; PMID 17531812]
2. Transcription factors without a cited paper, each regulates transcription of RNF141: CTCF [ENCODE-proximal, PAZAR, DoRothEA confidence D]; ETS1, FOS, FOXA1, FOXP1, GATA3, SPI1, STAT1, TFAP2C [PAZAR, DoRothEA confidence D]